# Alanine, aspartate and glutamate metabolism - Enterococcus casseliflavus
KEGG pathway ecas00250
Organism: Enterococcus casseliflavus (Prokaryotes > Bacteria > Bacilli > Enterococcus)
Projected from a reference pathway through KEGG orthologs, so not all of it need apply to this organism.
Class: Metabolism > Amino acid metabolism

GABA (gamma-Aminobutyrate) shunt (module M00027, partly present):
1) L-Glutamate => 4-Aminobutanoate. L-Glutamate <=> 4-Aminobutanoate + CO2 (R00261, EC 4.1.1.15). Catalysed by glutamate decarboxylase: ECBG_03079.
2) 4-Aminobutanoate <=> Succinate semialdehyde. Reaction R01648 or R10178. No gene is listed for this step.
3) Succinate semialdehyde => Succinate. Succinate semialdehyde + NAD+ + H2O <=> Succinate + NADH + H+ (R00713, EC 1.2.1.16). Catalysed by succinate-semialdehyde dehydrogenase / glutarate-semialdehyde dehydrogenase: ECBG_01073. Alternatively: Succinate semialdehyde + NADP+ + H2O <=> Succinate + NADPH + H+ (R00714, EC 1.2.1.16, 1.2.1.79). Catalysed by succinate-semialdehyde dehydrogenase / glutarate-semialdehyde dehydrogenase: ECBG_01073.

Further reactions:
- L-Glutamate <=> Ammonia + 2-Oxoglutarate. L-Glutamate + NADP+ + H2O <=> 2-Oxoglutarate + Ammonia + NADPH + H+ (R00248, EC 1.4.1.13, 1.4.1.4). Catalysed by glutamate dehydrogenase (NADP+): ECBG_02928; glutamate synthase (NADPH) large chain: ECBG_02843; glutamate synthase (NADPH) small chain: ECBG_02844.
- L-Glutamine + 2-Oxoglutarate => L-Glutamate. 2 L-Glutamate + NADP+ <=> L-Glutamine + 2-Oxoglutarate + NADPH + H+ (R00114, EC 1.4.1.13). Catalysed by glutamate synthase (NADPH) large chain: ECBG_02843; glutamate synthase (NADPH) small chain: ECBG_02844.
- L-Glutamate => L-Glutamine. ATP + L-Glutamate + Ammonia <=> ADP + Orthophosphate + L-Glutamine (R00253, EC 6.3.1.2). Catalysed by glutamine synthetase: ECBG_00046.
- L-Glutamine => Ammonia + L-Glutamate. L-Glutamine + H2O <=> L-Glutamate + Ammonia (R00256, EC 3.5.1.2, 6.3.5.5). Catalysed by carbamoyl-phosphate synthase large subunit: ECBG_00990; carbamoyl-phosphate synthase small subunit: ECBG_00991; phosphoribosylformylglycinamidine synthase subunit PurQ / glutaminase: ECBG_02145.
- L-Glutamine => Carbamoyl phosphate. 2 ATP + L-Glutamine + HCO3- + H2O <=> 2 ADP + Orthophosphate + L-Glutamate + Carbamoyl phosphate (R00575, EC 6.3.5.5). Catalysed by carbamoyl-phosphate synthase large subunit: ECBG_00990; carbamoyl-phosphate synthase small subunit: ECBG_00991.
- L-Glutamine => D-Glucosamine 6-phosphate. L-Glutamine + D-Fructose 6-phosphate <=> L-Glutamate + D-Glucosamine 6-phosphate (R00768, EC 2.6.1.16). Catalysed by glutamine---fructose-6-phosphate transaminase (isomerizing): ECBG_00830.
- L-Glutamine => 5-Phosphoribosylamine. 5-Phosphoribosylamine + Diphosphate + L-Glutamate <=> L-Glutamine + 5-Phospho-alpha-D-ribose 1-diphosphate + H2O (R01072, EC 2.4.2.14). Catalysed by amidophosphoribosyltransferase: ECBG_04244.
- L-Alanine <=> Pyruvate. L-Alanine + 2-Oxoglutarate <=> Pyruvate + L-Glutamate (R00258, EC 2.6.1.2). Catalysed by alanine-synthesizing transaminase: ECBG_02121.
- Pyruvate => L-Alanine. L-Alanine + NAD+ + H2O <=> Pyruvate + Ammonia + NADH + H+ (R00396, EC 1.4.1.1). Catalysed by alanine dehydrogenase: ECBG_02706.
- L-Asparagine => L-Aspartate. L-Asparagine + H2O <=> L-Aspartate + Ammonia (R00485, EC 3.5.1.1). Catalysed by L-asparaginase: ECBG_00013.
- L-Aspartate <=> D-Aspartate (R00491, EC 5.1.1.13). Catalysed by aspartate racemase: ECBG_00821.
- L-Aspartate <=> L-Asparagine. ATP + L-Aspartate + L-Glutamine + H2O <=> AMP + Diphosphate + L-Asparagine + L-Glutamate (R00578, EC 6.3.5.4). Catalysed by asparagine synthase (glutamine-hydrolysing): ECBG_02939.
- L-Asparagine => 2-Oxosuccinamate. L-Asparagine + 2-Oxo acid <=> 2-Oxosuccinamate + L-Amino acid (R01346, EC 2.6.1.14). Catalysed by asparagine---oxo-acid transaminase: ECBG_01906.
- L-Aspartate => N6-(1,2-Dicarboxyethyl)-AMP. GTP + IMP + L-Aspartate <=> GDP + Orthophosphate + N6-(1,2-Dicarboxyethyl)-AMP (R01135, EC 6.3.4.4). Catalysed by adenylosuccinate synthase: ECBG_01161.
- N6-(1,2-Dicarboxyethyl)-AMP => Fumarate. N6-(1,2-Dicarboxyethyl)-AMP <=> Fumarate + AMP (R01083, EC 4.3.2.2). Catalysed by adenylosuccinate lyase: ECBG_02139.
- L-Aspartate => N-Carbamoyl-L-aspartate. Carbamoyl phosphate + L-Aspartate <=> Orthophosphate + N-Carbamoyl-L-aspartate (R01397, EC 2.1.3.2). Catalysed by aspartate carbamoyltransferase catalytic subunit: ECBG_00993.
- L-Aspartate => N-(L-Arginino)succinate. ATP + L-Citrulline + L-Aspartate <=> AMP + Diphosphate + N-(L-Arginino)succinate (R01954, EC 6.3.4.5). Catalysed by argininosuccinate synthase: ECBG_03014.
- N-(L-Arginino)succinate => Fumarate. N-(L-Arginino)succinate <=> Fumarate + L-Arginine (R01086, EC 4.3.2.1). Catalysed by argininosuccinate lyase: ECBG_03013.
